Organism: Bos taurus

Inferred computationally, by protein orthology, from the curated human pathway; names of forms and residue numbers follow that pathway's proteins.

Steps (the source gives no order):

Reaction 1: Discoidin domain receptor 2 binds collagens
Equation: DDR2-binding collagens [extracellular region] + DDR2 dimer [plasma membrane] -> DDR2 dimer:Collagen type I, II, III, V, X fibrils [plasma membrane]
Where:
  DDR2-binding collagens = any of Collagen type II fibril, Collagen type III fibril, Collagen V, Collagen type X network
  DDR2 dimer = complex of 2 DDR2
  DDR2 dimer:Collagen type I, II, III, V, X fibrils = complex of DDR2-binding collagens, DDR2 dimer
Evidence (PubMed): 9659899, 9659900, 16806867, 17141492, 11254672, 12611880, 21568710

Reaction 2: Discoidin domain receptor 1 binds collagens
Equation: DDR1 dimer [plasma membrane] + DDR1-binding collagens [extracellular region] -> DDR1 dimer:Collagen type I, II, III, IV, V, XI fibrils [plasma membrane]
Where:
  DDR1 dimer = complex of 2 DDR1
  DDR1-binding collagens = any of Collagen type II fibril, Collagen type III fibril, Collagen V, Collagen IV, Collagen type XI fibril
  Collagen IV = any of Collagen type IV alpha1.alpha1.alpha2 network, Collagen type IV alpha1.alpha2.alpha5.alpha6 network
  DDR1 dimer:Collagen type I, II, III, IV, V, XI fibrils = complex of DDR1 dimer, DDR1-binding collagens
Evidence (PubMed): 9659899, 9659900, 17141492, 11254672, 12611880, 21568710

Participating genes (sub-pathways included) (33): A0A3Q1N5R3, AGRN, DAG1, DDR1, DDR2, DMD, DRP2, DTNA, DTNB, FGF2, ITGA2, ITGA6, ITGAV, ITGB1, ITGB3, ITGB4, ITGB5, SDC1, SDC2, SDC4, SGCA, SGCB, SGCD, SGCE, SGCG, SNTA1, SNTB1, SNTB2, SNTG2, SSPN, TGFB1, UTRN, VTN

Pathway: Non-integrin membrane-ECM interactions
Reactome R-BTA-3000171; GO: extracellular matrix organization (GO:0030198)

Parent pathway: Extracellular matrix organization
Contains the pathways:
- Syndecan interactions
- Formation of the dystrophin-glycoprotein complex (DGC)

Evidence (PubMed): 20565253, 15039999